Organism: Secale cereale
Source: MapMan bin assignment (PLAZA 5.0)

Genes assigned to this bin (4):
GWHGASIY019391 GWHGASIY001346 GWHGASIY038749 GWHGASIY026436

MapMan bin: Protein modification > cysteine disulfide formation > endoplasmic reticulum > protein disulfide isomerase (PDI-A)
Identifier: 18.12.1.5
Parent bin: Protein modification > cysteine disulfide formation > endoplasmic reticulum
